Organism: Roseburia porci. Proteins placed by automatic annotation (unreviewed entries).

Sub-pathway: D-glyceraldehyde 3-phosphate and glycerone phosphate from D-tagatose 6-phosphate
Step 1 of 2: tagatose-6-phosphate kinase (EC 2.7.1.144). Genes: pfkB (FYJ75_14135, A0A6L5YVV5)
  D-tagatofuranose 6-phosphate + ATP = D-tagatofuranose 1,6-bisphosphate + ADP + H(+) [RHEA:12420]

Pathway: D-tagatose 6-phosphate degradation (carbohydrate metabolism) in Roseburia porci.
